Organism: Rhodococcus pyridinivorans. Proteins placed by automatic annotation (unreviewed entries).

Member: enoyl-CoA hydratase (EC 4.2.1.17). Genes: INP59_02115 (A0A7T7LIC4)
  a (3S)-3-hydroxyacyl-CoA = a (2E)-enoyl-CoA + H2O [RHEA:16105]
  a 4-saturated-(3S)-3-hydroxyacyl-CoA = a (3E)-enoyl-CoA + H2O [RHEA:20724]
Member: 3-hydroxyacyl-CoA dehydrogenase (EC 1.1.1.35). Genes: INP59_01650 (A0A7T7LI89)
  a (3S)-3-hydroxyacyl-CoA + NAD(+) = a 3-oxoacyl-CoA + NADH + H(+) [RHEA:22432]
Other members. Genes: INP59_08385 (A0A7M2XR66)

Pathway: fatty acid beta-oxidation (lipid metabolism) in Rhodococcus pyridinivorans.
